Organism: Companilactobacillus allii. Proteins placed by automatic annotation (unreviewed entries).

Other members. Genes: acpP (BTM29_08560, A0A1P8Q419)

Pathway: fatty acid biosynthesis (lipid metabolism) in Companilactobacillus allii.
